Glycerophospholipid metabolism in Microterricola gilva

Class: Membrane lipid metabolism. Proteins placed by automatic annotation (unreviewed entries).

Member: glycerol-3-phosphate dehydrogenase [NAD(P)(+)] (EC 1.1.1.94); glycerol-3-phosphate dehydrogenase (NAD(+)) (EC 1.1.1.8). Genes: gpsA (EV379_1036, A0A4Q8AJQ7)
  sn-glycerol 3-phosphate + NAD(+) = dihydroxyacetone phosphate + NADH + H(+) [RHEA:11092]
  sn-glycerol 3-phosphate + NADP(+) = dihydroxyacetone phosphate + NADPH + H(+) [RHEA:11096]
